A KEGG organism pathway
Organism: Rickettsia philipii (Prokaryotes > Bacteria > Alphaproteobacteria > Rickettsia)
Genes are placed on KEGG's reference pathway by orthology. The organism may not use every step.

Reaction sequence 1
1) Pyruvate + Thiamin diphosphate => 2-(alpha-Hydroxyethyl)thiamine diphosphate. Pyruvate + Thiamin diphosphate <=> 2-(alpha-Hydroxyethyl)thiamine diphosphate + CO2 (R00014, EC 1.2.4.1). Catalysed by pyruvate dehydrogenase E1 component subunit alpha: RSA_01920; pyruvate dehydrogenase E1 component subunit beta: RSA_01925.
2) 2-(alpha-Hydroxyethyl)thiamine diphosphate + Enzyme N6-(lipoyl)lysine <=> [Dihydrolipoyllysine-residue acetyltransferase] S-acetyldihydrolipoyllysine + Thiamin diphosphate (R03270, EC 1.2.4.1). Catalysed by pyruvate dehydrogenase E1 component subunit alpha: RSA_01920; pyruvate dehydrogenase E1 component subunit beta: RSA_01925.
3) [Dihydrolipoyllysine-residue acetyltransferase] S-acetyldihydrolipoyllysine => Acetyl-CoA + Enzyme N6-(dihydrolipoyl)lysine. Acetyl-CoA + Enzyme N6-(dihydrolipoyl)lysine <=> CoA + [Dihydrolipoyllysine-residue acetyltransferase] S-acetyldihydrolipoyllysine (R02569, EC 2.3.1.12). Catalysed by pyruvate dehydrogenase E2 component (dihydrolipoyllysine-residue acetyltransferase): RSA_03850.
Alternative to steps 1-3: Pyruvate => Acetyl-CoA. Pyruvate + CoA + NAD+ <=> Acetyl-CoA + CO2 + NADH + H+ (R00209, EC 1.2.1.104). Catalysed by pyruvate dehydrogenase E1 component subunit alpha: RSA_01920; pyruvate dehydrogenase E1 component subunit beta: RSA_01925; dihydrolipoyl dehydrogenase: RSA_04265, RSA_06810; pyruvate dehydrogenase E2 component (dihydrolipoyllysine-residue acetyltransferase): RSA_03850.
4) Enzyme N6-(dihydrolipoyl)lysine <=> Enzyme N6-(lipoyl)lysine. Enzyme N6-(dihydrolipoyl)lysine + NAD+ <=> Enzyme N6-(lipoyl)lysine + NADH + H+ (R07618, EC 1.8.1.4). Catalysed by dihydrolipoyl dehydrogenase: RSA_04265, RSA_06810.

Reaction sequence 2
1) Octanoyl-[acp] => [Lipoyl-carrier protein E2]-N6-octanoyl-L-lysine. Octanoyl-[acp] + Lipoyl-carrier protein E2 <=> [Lipoyl-carrier protein E2]-N6-octanoyl-L-lysine + Acyl-carrier protein (R12427, EC 2.3.1.181). Catalysed by lipoyl(octanoyl) transferase: RSA_07490.
2) [Lipoyl-carrier protein E2]-N6-octanoyl-L-lysine => Enzyme N6-(dihydrolipoyl)lysine. [Lipoyl-carrier protein E2]-N6-octanoyl-L-lysine + [Fe-S] cluster scaffold protein carrying a [4Fe-4S]2+ cluster + 2 S-Adenosyl-L-methionine + 2 Reduced [2Fe-2S] ferredoxin + 8 H+ <=> Enzyme N6-(dihydrolipoyl)lysine + [Fe-S] cluster scaffold protein + 2 Hydrogen sulfide + 4 Fe2+ + 2 L-Methionine + 2 5'-Deoxyadenosine + 2 Oxidized [2Fe-2S] ferredoxin (R12423, EC 2.8.1.8). Catalysed by lipoyl synthase: RSA_06340.
3) From the substrate of step 1: Octanoyl-[acp] => [Glycine cleavage system H]-N6-octanoyl-L-lysine. Octanoyl-[acp] + Glycine cleavage system H <=> [Glycine cleavage system H]-N6-octanoyl-L-lysine + Acyl-carrier protein (R12428, EC 2.3.1.181). Catalysed by lipoyl(octanoyl) transferase: RSA_07490.
4) [Glycine cleavage system H]-N6-octanoyl-L-lysine => Dihydrolipoylprotein. [Glycine cleavage system H]-N6-octanoyl-L-lysine + [Fe-S] cluster scaffold protein carrying a [4Fe-4S]2+ cluster + 2 S-Adenosyl-L-methionine + 2 Reduced [2Fe-2S] ferredoxin + 8 H+ <=> Dihydrolipoylprotein + [Fe-S] cluster scaffold protein + 2 Hydrogen sulfide + 4 Fe2+ + 2 L-Methionine + 2 5'-Deoxyadenosine + 2 Oxidized [2Fe-2S] ferredoxin (R12424, EC 2.8.1.8). Catalysed by lipoyl synthase: RSA_06340.

Further reactions
Dihydrolipoylprotein <=> Lipoylprotein. Dihydrolipoylprotein + NAD+ <=> Lipoylprotein + NADH + H+ (R03815, EC 1.8.1.4). Catalysed by dihydrolipoyl dehydrogenase: RSA_04265, RSA_06810.
2-Oxoglutarate + Thiamin diphosphate => 3-Carboxy-1-hydroxypropyl-ThPP. 2-Oxoglutarate + Thiamin diphosphate <=> 3-Carboxy-1-hydroxypropyl-ThPP + CO2 (R00621, EC 1.2.4.2). Catalysed by 2-oxoglutarate dehydrogenase E1 component: sucA (RSA_01250).
3-Carboxy-1-hydroxypropyl-ThPP + Enzyme N6-(lipoyl)lysine <=> [Dihydrolipoyllysine-residue succinyltransferase] S-succinyldihydrolipoyllysine + Thiamin diphosphate (R03316, EC 1.2.4.2). Catalysed by 2-oxoglutarate dehydrogenase E1 component: sucA.
[Dihydrolipoyllysine-residue succinyltransferase] S-glutaryldihydrolipoyllysine => Enzyme N6-(dihydrolipoyl)lysine + Glutaryl-CoA. Glutaryl-CoA + Enzyme N6-(dihydrolipoyl)lysine <=> CoA + [Dihydrolipoyllysine-residue succinyltransferase] S-glutaryldihydrolipoyllysine (R02571, EC 2.3.1.61). Catalysed by 2-oxoglutarate dehydrogenase E2 component (dihydrolipoamide succinyltransferase): RSA_01240.
[Dihydrolipoyllysine-residue succinyltransferase] S-succinyldihydrolipoyllysine => Succinyl-CoA + Enzyme N6-(dihydrolipoyl)lysine. Succinyl-CoA + Enzyme N6-(dihydrolipoyl)lysine <=> CoA + [Dihydrolipoyllysine-residue succinyltransferase] S-succinyldihydrolipoyllysine (R02570, EC 2.3.1.61). Catalysed by 2-oxoglutarate dehydrogenase E2 component (dihydrolipoamide succinyltransferase): RSA_01240.

This pathway is Lipoic acid metabolism - Rickettsia philipii.
KEGG pathway rph00785
Class: Metabolism > Metabolism of cofactors and vitamins

Modules complete in this genome
Pyruvate oxidation, pyruvate => acetyl-CoA (M00307)
Lipoic acid biosynthesis, plants and bacteria, octanoyl-ACP => dihydrolipoyl-E2/H (M00881)
